# Chromatin organisation > DNA methylation > RNA-directed DNA methylation (RdDM) pathway > RNA polymerase-V auxiliary factor (KTF1/SPT5L)

Organism: Magnolia biondii
Source: MapMan bin assignment (PLAZA 5.0)

Genes assigned to this bin (1):
- MBI01_g12684_MAGBIO

Identifier: 12.5.1.5
Parent bin: Chromatin organisation > DNA methylation > RNA-directed DNA methylation (RdDM) pathway
